Organism: Callithrix jacchus

Receptors in cell-cell communication lists:
1. LRP1: listed by ConnectomeDB2025; inferred from the human pair; PMID 15947085

Ligand: HPX